Organism: Citrus clementina
Source: MapMan bin assignment (PLAZA 5.0)

Genes assigned to this bin (1):
- LOC18035495 (DNA replication licensing factor MCM4)

MapMan bin: Cell cycle organisation > DNA replication > preinitiation > MCM replicative DNA helicase complex > component MCM4
Identifier: 13.2.1.2.3
Parent bin: Cell cycle organisation > DNA replication > preinitiation > MCM replicative DNA helicase complex
